One subsystem of EMBL GEMs Corynebacterium caspium DSM 44850, a genome-scale metabolic model of Corynebacterium caspium DSM 44850: 76 reactions and 64 genes.
The model file names no subsystems; reactions are grouped by the subsystem or pathway that their identifiers have in BiGG, VMH, KEGG or MetaCyc, so a group may be only a fragment of its pathway.

reaction | equation | compartment | EC | gene rule | PMID
4-aminobenzoate synthase | 4-amino-4-deoxychorismate -> 4-Aminobenzoate + H+ + Pyruvate | cytosol | 4.1.3.38 | WP_018339863.1 | -
Dihydropteroate synthase | 4-Aminobenzoate + 6-hydroxymethyl-dihydropterin pyrophosphate -> Dihydropteroate + Diphosphate | cytosol | 2.5.1.15 | WP_018340835.1 | -
Dihydrofolate synthase | ATP + Dihydropteroate + L-Glutamate -> ADP + 7,8-Dihydrofolate + H+ + Phosphate | cytosol | 6.3.2.17 | WP_018341279.1 | -
Dihydrofolate reductase | 7,8-Dihydrofolate + H+ + NADPH <-> NADP+ + 5,6,7,8-Tetrahydrofolate | cytosol | 1.5.1.3 | WP_018340495.1 | -
1-deoxy-D-xylulose 5-phosphate synthase | Glyceraldehyde 3-phosphate + H+ + Pyruvate -> CO2 + 1-deoxy-D-xylulose 5-phosphate | cytosol | 2.2.1.7 | WP_018339907.1 | -
1-deoxy-D-xylulose reductoisomerase | 1-deoxy-D-xylulose 5-phosphate + H+ + NADPH -> 2-C-methyl-D-erythritol 4-phosphate + NADP+ | cytosol | 1.1.1.267 | WP_040353563.1 | -
2-C-methyl-D-erythritol 4-phosphate cytidylyltransferase | 2-C-methyl-D-erythritol 4-phosphate + CTP + H+ -> 4-(cytidine 5'-diphospho)-2-C-methyl-D-erythritol + Diphosphate | cytosol | 2.7.7.60 | WP_018340855.1 | -
4-(cytidine 5'-diphospho)-2-C-methyl-D-erythritol kinase | 4-(cytidine 5'-diphospho)-2-C-methyl-D-erythritol + ATP -> 2-phospho-4-(cytidine 5'-diphospho)-2-C-methyl-D-erythritol + ADP + H+ | cytosol | 2.7.1.148 | WP_018341155.1 | -
2-C-methyl-D-erythritol 2,4-cyclodiphosphate synthase | 2-phospho-4-(cytidine 5'-diphospho)-2-C-methyl-D-erythritol -> 2-C-methyl-D-erythritol 2,4-cyclodiphosphate + CMP | cytosol | 4.6.1.12 | WP_018340856.1 | -
2C-methyl-D-erythritol 2,4 cyclodiphosphate dehydratase | 2-C-methyl-D-erythritol 2,4-cyclodiphosphate + NADH -> 1-hydroxy-2-methyl-2-(E)-butenyl 4-diphosphate + H2O + NAD+ | cytosol | - | WP_083900426.1 | -
1-hydroxy-2-methyl-2-(E)-butenyl 4-diphosphate reductase (dmpp) | H+ + 1-hydroxy-2-methyl-2-(E)-butenyl 4-diphosphate + NADH -> Dimethylallyl diphosphate + H2O + NAD+ | cytosol | 1.17.1.2 | WP_018340936.1 or WP_018341097.1 | -
Dimethylallyltranstransferase | Dimethylallyl diphosphate + Isopentenyl diphosphate -> Geranyl diphosphate + Diphosphate | cytosol | 2.5.1.1 | WP_018340085.1 or WP_018340269.1 | -
Geranyltranstransferase | Geranyl diphosphate + Isopentenyl diphosphate -> Farnesyl diphosphate + Diphosphate | cytosol | 2.5.1.10 | WP_018340085.1 or WP_018340269.1 or WP_018341111.1 | -
Octaprenyl pyrophosphate synthase | Farnesyl diphosphate + 5 Isopentenyl diphosphate -> All-trans-Octaprenyl diphosphate + 5 Diphosphate | cytosol | 2.5.1.90 | WP_018340269.1 | -
1,4-dihydroxy-2-naphthoate octaprenyltransferase | 1,4-Dihydroxy-2-naphthoate + All-trans-Octaprenyl diphosphate -> 2-Demethylmenaquinone 8 + CO2 + H+ + Diphosphate | cytosol | - | WP_018340257.1 | -
Isopentenyl-diphosphate D-isomerase | Isopentenyl diphosphate <-> Dimethylallyl diphosphate | cytosol | 5.3.3.2 | WP_018341238.1 | -
1-hydroxy-2-methyl-2-(E)-butenyl 4-diphosphate reductase (ipdp) | H+ + 1-hydroxy-2-methyl-2-(E)-butenyl 4-diphosphate + NADH -> H2O + Isopentenyl diphosphate + NAD+ | cytosol | 1.17.1.2 | WP_018340936.1 or WP_018341097.1 | -
5-amino-6-(5-phosphoribosylamino)uracil reductase | 5-Amino-6-(5'-phosphoribosylamino)uracil + H+ + NADPH -> 5-Amino-6-(5'-phosphoribitylamino)uracil + NADP+ | cytosol | 1.1.1.193 | - | -
Pyrimidine phosphatase | 5-Amino-6-(5'-phosphoribitylamino)uracil + H2O -> 4-(1-D-Ribitylamino)-5-aminouracil + Phosphate | cytosol | 3.1.3.- | - | -
Riboflavin synthase | 4-(1-D-Ribitylamino)-5-aminouracil + 3,4-dihydroxy-2-butanone 4-phosphate -> 6,7-Dimethyl-8-(1-D-ribityl)lumazine + 2 H2O + Phosphate | cytosol | 2.5.1.78 | WP_018339832.1 and WP_018339834.1 | -
Riboflavin synthase | 2 6,7-Dimethyl-8-(1-D-ribityl)lumazine -> 4-(1-D-Ribitylamino)-5-aminouracil + Riboflavin | cytosol | 2.5.1.9 | WP_018339832.1 and WP_018339834.1 | -
Riboflavin kinase | ATP + Riboflavin -> ADP + FMN + H+ | cytosol | 2.7.1.26 | WP_026209287.1 | -
FMN adenylyltransferase | ATP + FMN + H+ -> FAD + Diphosphate | cytosol | 2.7.7.2 | WP_026209287.1 | -
FMN reductase | FMN + H+ + NADH -> Reduced FMN + NAD+ | cytosol | 1.5.1.42 | WP_018339873.1 or WP_018340473.1 | -
FMN reductase | FMN + H+ + NADPH -> Reduced FMN + NADP+ | cytosol | 1.5.1.39 | WP_018339873.1 or WP_018340473.1 | -
Aspartate 1-decarboxylase | L-Aspartate + H+ -> Beta-Alanine + CO2 | cytosol | 4.1.1.15 | WP_018340977.1 | -
Pantothenate synthase | Beta-Alanine + ATP + (R)-Pantoate -> AMP + H+ + (R)-Pantothenate + Diphosphate | cytosol | 6.3.2.1 | WP_018340841.1 | -
Pantothenate kinase | ATP + (R)-Pantothenate -> D-4'-Phosphopantothenate + ADP + H+ | cytosol | 2.7.1.33 | WP_018341109.1 | -
Phosphopantothenate-cysteine ligase | D-4'-Phosphopantothenate + CTP + L-Cysteine -> N-((R)-4-Phosphopantothenoyl)-L-cysteine + CMP + H+ + Diphosphate | cytosol | 6.3.2.5 | WP_018339842.1 | -
Phosphopantothenoylcysteine decarboxylase | N-((R)-4-Phosphopantothenoyl)-L-cysteine + H+ -> CO2 + Pantetheine 4'-phosphate | cytosol | 4.1.1.36 | WP_018339842.1 | -
Pantetheine-phosphate adenylyltransferase | ATP + H+ + Pantetheine 4'-phosphate -> Dephospho-CoA + Diphosphate | cytosol | 2.7.7.3 | WP_018340944.1 | -
Dephospho-CoA kinase | ATP + Dephospho-CoA -> ADP + CoA + H+ | cytosol | 2.7.1.24 | WP_018340934.1 | -
3,4-Dihydroxy-2-butanone-4-phosphate synthase | D-Ribulose 5-phosphate -> 3,4-dihydroxy-2-butanone 4-phosphate + Formate + H+ | cytosol | 4.1.99.12 | - | -
Glutathione oxidoreductase | Oxidized glutathione + H+ + NADPH <-> 2 Reduced glutathione + NADP+ | cytosol | 1.8.1.7 | WP_018339988.1 | -
GTP cyclohydrolase I | GTP + H2O -> 2-Amino-4-hydroxy-6-(erythro-1,2,3-trihydroxypropyl)dihydropteridine triphosphate + Formate + H+ | cytosol | 3.5.4.16 | WP_018340834.1 | -
Dihydroneopterin triphosphate pyrophosphatase | 2-Amino-4-hydroxy-6-(erythro-1,2,3-trihydroxypropyl)dihydropteridine triphosphate + H2O -> Dihydroneopterin monophosphate + H+ + Diphosphate | cytosol | 3.6.1.67 | WP_018340241.1 or WP_018340449.1 or WP_018340723.1 | -
Dihydroneopterin monophosphate dephosphorylase | Dihydroneopterin monophosphate + H2O -> Dihydroneopterin + Phosphate | cytosol | 3.6.1.- | WP_018340241.1 or WP_018340449.1 | -
Dihydroneopterin aldolase reversible | Dihydroneopterin <-> 6-hydroxymethyl dihydropterin + Glycolaldehyde | cytosol | 4.1.2.25 | WP_018340836.1 | -
6-hydroxymethyl-dihydropterin pyrophosphokinase | 6-hydroxymethyl dihydropterin + ATP -> 6-hydroxymethyl-dihydropterin pyrophosphate + AMP + H+ | cytosol | 2.7.6.3 | - | -
GTP diphosphokinase | ATP + GTP -> AMP + Guanosine 3'-diphosphate 5'-triphosphate + H+ | cytosol | 2.7.6.5 | WP_018339881.1 or WP_018340044.1 | -
Guanosine 3'-diphosphate 5'-triphosphate 3'-diphosphatase | Guanosine 3'-diphosphate 5'-triphosphate + H2O -> GTP + Diphosphate | cytosol | 3.1.7.2 | WP_083900487.1 | -
Guanosine-5'-triphosphate,3'-diphosphate diphosphatase | Guanosine 3'-diphosphate 5'-triphosphate + H2O -> H+ + Phosphate + Guanosine 3',5'-bis(diphosphate) | cytosol | 3.6.1.40 | - | -
Guanosine-3',5'-bis(diphosphate) 3'-diphosphatase | H2O + Guanosine 3',5'-bis(diphosphate) -> GDP + Diphosphate | cytosol | 3.1.7.2 | WP_083900487.1 | -
Isochorismate synthase | Chorismate <-> Isochorismate | cytosol | 5.4.4.2 | WP_018340958.1 | -
2-succinyl-6-hydroxy-2,4-cyclohexadiene 1-carboxylate synthase | Isochorismate + Succinate semialdehyde-thiamin diphosphate anion -> 2-Succinyl-6-hydroxy-2,4-cyclohexadiene-1-carboxylate + Pyruvate + Thiamine diphosphate | cytosol | - | WP_018340264.1 | -
O-succinylbenzoate-CoA synthase | 2-Succinyl-6-hydroxy-2,4-cyclohexadiene-1-carboxylate -> H2O + O-Succinylbenzoate | cytosol | 4.2.1.113 | WP_018340263.1 | -
O-succinylbenzoate-CoA ligase | ATP + CoA + O-Succinylbenzoate -> AMP + Diphosphate + O-Succinylbenzoyl-CoA | cytosol | 6.2.1.26 | WP_018340258.1 | -
Naphthoate synthase | O-Succinylbenzoyl-CoA -> CoA + 1,4-Dihydroxy-2-naphthoate | cytosol | 4.1.3.36 | WP_018340261.1 | -
2-oxoglutarate decarboxylase | 2-Oxoglutarate + H+ + Thiamine diphosphate -> CO2 + Succinate semialdehyde-thiamin diphosphate anion | cytosol | 4.1.1.71 | WP_018340264.1 | -
Thiamin pyrophosphatase | H2O + Thiamine diphosphate -> H+ + Phosphate + Thiamin monophosphate | cytosol | 3.6.1.15 | WP_018340565.1 | -
Thiamine-phosphate kinase | ATP + Thiamin monophosphate -> ADP + Thiamine diphosphate | cytosol | 2.7.4.16 | WP_018340949.1 | -
3-methyl-2-oxobutanoate hydroxymethyltransferase | 3-Methyl-2-oxobutanoate + H2O + 5,10-Methylenetetrahydrofolate -> 2-Dehydropantoate + 5,6,7,8-Tetrahydrofolate | cytosol | 2.1.2.11 | - | -
2-dehydropantoate 2-reductase | 2-Dehydropantoate + H+ + NADPH -> NADP+ + (R)-Pantoate | cytosol | 1.1.1.169 | WP_018340491.1 | -
NAD diphosphatase | H2O + NAD+ -> AMP + 2 H+ + NMN | cytosol | 3.6.1.9 | WP_018340982.1 | -
Nicotinamide-nucleotide adenylyltransferase | ATP + H+ + NMN -> NAD+ + Diphosphate | cytosol | 2.7.7.18 | - | -
NAD kinase | ATP + NAD+ -> ADP + H+ + NADP+ | cytosol | 2.7.1.23 | WP_018339710.1 | -
NAD synthase (nh3) | ATP + Deamino-NAD+ + Ammonium -> AMP + H+ + NAD+ + Diphosphate | cytosol | 6.3.1.5 | WP_018341345.1 | -
Nicotinamidase | H2O + Nicotinamide -> Nicotinate + Ammonium | cytosol | 3.5.1.19 | WP_083900502.1 | -
Nicotinic acid mononucleotide pyrophosphorylase | ATP + H2O + Nicotinate + 5-Phospho-alpha-D-ribose 1-diphosphate -> ADP + Nicotinate D-ribonucleotide + Phosphate + Diphosphate | cytosol | 6.3.4.21 | WP_018341335.1 | -
Thiamine kinase | ATP + Thiamin -> ADP + H+ + Thiamin monophosphate | cytosol | 2.7.1.89 | - | -
Coproporphyrinogen oxidase (O2 required) | Coproporphyrinogen III + 2 H+ + O2 -> 2 CO2 + 2 H2O + Protoporphyrinogen IX | cytosol | 1.3.3.3 | WP_018341231.1 | -
Protoporphyrinogen oxidase (aerobic) | 1.5 O2 + Protoporphyrinogen IX -> 3 H2O + Protoporphyrin | cytosol | 1.3.3.4 | WP_018340243.1 or WP_018341010.1 | -
Ferrochelatase | Fe2+ + Protoporphyrin -> 2 H+ + Protoheme | cytosol | 4.99.1.1 | WP_026209258.1 | -
Glutamate-1-semialdehyde aminotransferase | L-Glutamate 1-semialdehyde <-> 5-Amino-4-oxopentanoate | cytosol | 5.4.3.8 | WP_018340245.1 | -
Porphobilinogen synthase | 2 5-Amino-4-oxopentanoate -> H+ + 2 H2O + Porphobilinogen | cytosol | 4.2.1.24 | WP_018340239.1 | -
Hydroxymethylbilane synthase | H2O + 4 Porphobilinogen -> Hydroxymethylbilane + 4 Ammonium | cytosol | 4.3.1.8 | WP_018340236.1 | -
Uroporphyrinogen-III synthase | Hydroxymethylbilane -> H2O + Uroporphyrinogen III | cytosol | 4.2.1.75 | WP_026209335.1 | -
Uroporphyrinogen decarboxylase (uroporphyrinogen III) | 4 H+ + Uroporphyrinogen III -> 4 CO2 + Coproporphyrinogen III | cytosol | 4.1.1.37 | WP_026209336.1 | -
Glutamyl-tRNA reductase | L-Glutamyl-tRNA(Glu) + H+ + NADPH -> L-Glutamate 1-semialdehyde + NADP+ + TRNA (Glu) | cytosol | 1.2.1.70 | WP_083900439.1 | -
Glutamyl-tRNA synthetase | ATP + L-Glutamate + TRNA (Glu) -> AMP + L-Glutamyl-tRNA(Glu) + Diphosphate | cytosol | 6.1.1.24 | WP_026209390.1 | -
Hypothetical enyme | H2O + Pyridoxamine 5'-phosphate -> Phosphate + Pyridoxamine | cytosol | 3.1.3.74 | WP_018340469.1 | -
Pyridoxamine kinase | ATP + Pyridoxamine -> ADP + H+ + Pyridoxamine 5'-phosphate | cytosol | 2.7.1.35 | WP_026209482.1 | -
Pyridoxine 5-phosphate phosphatase | H2O + Pyridoxine 5'-phosphate -> Phosphate + Pyridoxine | cytosol | 3.1.3.74 | WP_018340146.1 or WP_018340469.1 or WP_026209482.1 | -
Pyridoxine kinase | ATP + Pyridoxine -> ADP + H+ + Pyridoxine 5'-phosphate | cytosol | 2.7.1.35 | WP_026209482.1 | -
Pyridoxal kinase | ATP + Pyridoxal -> ADP + H+ + Pyridoxal 5'-phosphate | cytosol | 2.7.1.35 | WP_026209482.1 | -
Pyridoxal 5-phosphate phosphatase | H2O + Pyridoxal 5'-phosphate -> Phosphate + Pyridoxal | cytosol | 3.1.3.74 | WP_018340146.1 or WP_018340469.1 or WP_026209482.1 | -

Subsystem: Cofactor and Prosthetic Group Biosynthesis